Sphingolipid metabolism in Tetzosporium hominis
Subsystem of 2020506.3 (emmamglass/ProbioticsAndWomensHealth), a genome-scale metabolic model of Tetzosporium hominis. It holds 3 reactions and 3 genes.
The model file names no subsystems; reactions are grouped by the subsystem or pathway that their identifiers have in BiGG, VMH, KEGG or MetaCyc, so a group may be only a fragment of its pathway.
Identifiers like vir:X953_15095 are KEGG genes, often of other species, which seem to stand in for this genome's matching genes.

- Sulfatide + H2O ⇌ Sulfate + Cerebroside + H+ in the cytosol. Sulfatide sulfohydrolase (EC 3.1.6.1, 3.1.6.8), encoded by vir:X953_15095.
- 5-acetamido-3,5-dideoxy-D-glycero-beta-D-galacto-non-2-ulopyranosonate + Cerebroside ⇌ GM4 + H2O in the cytosol. Acylneuraminyl hydrolase (EC 3.2.1.18), encoded by roo:G5S37_06950.
- LacCer + H2O ⇌ alpha-D-Galactose + Glucocerebroside in the cytosol. R06099 (EC 3.2.1.23), encoded by kpnk:BN49_2708.

Genes: vir:X953_15095, roo:G5S37_06950, kpnk:BN49_2708